# Naphthalene degradation - Cedecea lapagei
KEGG pathway clap00626
Organism: Cedecea lapagei (Prokaryotes > Bacteria > Enterobacteria > Cedecea)
Derived from the reference map by orthology, which does not show that the pathway is active here.
Class: Metabolism > Xenobiotics biodegradation and metabolism

Reactions
- 1-Hydroxymethylnaphthalene => 1-Naphthaldehyde. 1-Hydroxymethylnaphthalene + NAD+ <=> 1-Naphthaldehyde + NADH + H+ (R06917, EC 1.1.1.1). Catalysed by S-(hydroxymethyl)glutathione dehydrogenase / alcohol dehydrogenase: frmA (NCTC11466_02379); acetaldehyde dehydrogenase / alcohol dehydrogenase: adhE (NCTC11466_01951); alcohol dehydrogenase, propanol-preferring: adhP (NCTC11466_00726).
- (2-Naphthyl)methanol => 2-Naphthaldehyde. (2-Naphthyl)methanol + NAD+ <=> 2-Naphthaldehyde + NADH + H+ (R06927, EC 1.1.1.1). Catalysed by S-(hydroxymethyl)glutathione dehydrogenase / alcohol dehydrogenase: frmA; acetaldehyde dehydrogenase / alcohol dehydrogenase: adhE; alcohol dehydrogenase, propanol-preferring: adhP.
